Organism: Olea europaea
Source: MapMan bin assignment (PLAZA 5.0)

Genes assigned to this bin (2):
- Oeu027900.2
- Oeu028990.1

MapMan bin: RNA processing > pre-mRNA splicing > spliceosome assembly and disassembly > Intron-Lariat Spliceosome (ILS) complex > component STIPL
Identifier: 16.2.7.3.2
Parent bin: RNA processing > pre-mRNA splicing > spliceosome assembly and disassembly > Intron-Lariat Spliceosome (ILS) complex
